Organism: Endobacterium cereale. Proteins placed by automatic annotation (unreviewed entries).

Sub-pathway: 7,8-dihydroneopterin triphosphate from GTP
Step 1 of 1: GTP cyclohydrolase I (EC 3.5.4.16). Genes: folE (GAO09_00860, A0A6A8A2F0)
  GTP + H2O = 7,8-dihydroneopterin 3'-triphosphate + formate + H(+) [RHEA:17473]

Pathway: 7,8-dihydroneopterin triphosphate biosynthesis (cofactor biosynthesis) in Endobacterium cereale.
